EMBL GEMs Streptomyces flavidovirens DSM 40150: Lipopolysaccharide Biosynthesis / Recycling
Organism: Streptomyces flavidovirens DSM 40150
42 reactions and 9 genes.
The model file names no subsystems; reactions are grouped by the subsystem or pathway that their identifiers have in BiGG, VMH, KEGG or MetaCyc, so a group may be only a fragment of its pathway.

1. 3-deoxy -D-manno-octulosonic -acid 8-phosphate synthase (KDOPS), EC 2.5.1.55
   D-Arabinose 5-phosphate + H2O + Phosphoenolpyruvate => 3-Deoxy-D-manno-octulosonate 8-phosphate + Phosphate  (cytosol)

2. 3-deoxy-manno-octulosonate-8-phosphatase (KDOPP), EC 3.1.3.45
   H2O + 3-Deoxy-D-manno-octulosonate 8-phosphate => 3-Deoxy-D-manno-2-octulosonate + Phosphate  (cytosol)
   Genes: WP_028812224.1

3. Rhamanosyl-N-acetylglucosamyl-undecaprenyl diphosphate O-acetyltransferase (LPS O16 antigen biosynthesis) (O16AT)
   Acetyl-CoA + Rhamanosyl-N-acetylglucosamyl-undecaprenyl diphosphate => O-acetyl-rhamanosyl-N-acetylglucosamyl-undecaprenyl diphosphate + Coenzyme A  (cytosol)
   Genes: WP_028814923.1

4. Glucosyltransferase I (LPS O16 antigen biosynthesis) (O16GLCT1)
   O-acetyl-rhamanosyl-N-acetylglucosamyl-undecaprenyl diphosphate + UDPglucose => Glucosyl-O-acetyl-rhamanosyl-N-acetylglucosamyl-undecaprenyl diphosphate + H+ + UDP  (cytosol)

5. Galactofuranosyltransferase (LPS O16 antigen biosynthesis) (O16GALFT)
   Glucosyl-O-acetyl-rhamanosyl-N-acetylglucosamyl-undecaprenyl diphosphate + UDP-D-galacto-1,4-furanose => Galactofuranosyl-glucosyl-O-acetyl-rhamanosyl-N-acetylglucosamyl-undecaprenyl diphosphate + H+ + UDP  (cytosol)

6. Glucosyltransferase II (LPS O16 antigen biosynthesis) (O16GLCT2)
   Galactofuranosyl-glucosyl-O-acetyl-rhamanosyl-N-acetylglucosamyl-undecaprenyl diphosphate + UDPglucose => H+ + O16 antigen undecaprenyl diphosphate + UDP  (cytosol)

7. O16 antigen (flippase, cytoplasm to periplasm) (O16AUNDtpp)
   O16 antigen undecaprenyl diphosphate [cytosol] => O16 antigen undecaprenyl diphosphate [periplasm]

8. O16 antigen polymerase (periplasm) (O16AP1pp)
   2 O16 antigen undecaprenyl diphosphate => H+ + (O16 antigen)x2 undecaprenyl diphosphate + Undecaprenyl diphosphate  (periplasm)

9. O16 antigen polymerase (periplasm) (O16AP2pp)
   (O16 antigen)x2 undecaprenyl diphosphate + O16 antigen undecaprenyl diphosphate => H+ + (O16 antigen)x3 undecaprenyl diphosphate + Undecaprenyl diphosphate  (periplasm)

10. O16 antigen polymerase (periplasm) (O16AP3pp)
   (O16 antigen)x3 undecaprenyl diphosphate + O16 antigen undecaprenyl diphosphate => H+ + (O16 antigen)x4 undecaprenyl diphosphate + Undecaprenyl diphosphate  (periplasm)

11. O16 anitgen (x4) ligase (periplasm) (O16A4Lpp)
   Core oligosaccharide lipid A + (O16 antigen)x4 undecaprenyl diphosphate => H+ + (O16 antigen)x4 core oligosaccharide lipid A + Undecaprenyl diphosphate  (periplasm)

12. O16 antigen (x4) core oligosaccharide lipid A transport (periplasm to extracellular) (O16A4COLIPAtex)
   (O16 antigen)x4 core oligosaccharide lipid A [periplasm] => (O16 antigen)x4 core oligosaccharide lipid A [extracellular space]

13. Sedoheptulose 7-phosphate isomerase (S7PI), EC 5.3.1.28
   Sedoheptulose 7-phosphate => D-Glycero-D-manno-heptose 7-phosphate  (cytosol)
   Genes: WP_028812080.1

14. D-glycero-D-manno-heptose 7-phosphate kinase (GMHEPK)
   ATP + D-Glycero-D-manno-heptose 7-phosphate => ADP + D-Glycero-D-manno-heptose 1,7-bisphosphate + H+  (cytosol)
   Genes: WP_028812081.1

15. D-glycero-D-manno-heptose 1,7-bisphosphate phosphatase (GMHEPPA)
   D-Glycero-D-manno-heptose 1,7-bisphosphate + H2O => D-Glycero-D-manno-heptose 1-phosphate + Phosphate  (cytosol)
   Genes: WP_078606911.1

16. D-glycero-D-manno-hepose 1-phosphate adenyltransferase (GMHEPAT), EC 2.7.7.70
   ATP + D-Glycero-D-manno-heptose 1-phosphate + H+ => ADP-D-glycero-D-manno-heptose + Diphosphate  (cytosol)
   Genes: WP_028812081.1

17. ADP-D-glycero-D-manno-heptose epimerase (AGMHE), EC 5.1.3.20
   ADP-D-glycero-D-manno-heptose => ADP-L-glycero-D-manno-heptose  (cytosol)

18. Heptosyltransferase I (LPS core synthesis) (HEPT1), EC 2.4
   ADP-L-glycero-D-manno-heptose + KDO(2)-lipid (A) => ADP + H+ + Heptosyl-kdo2-lipidA  (cytosol)
   Genes: WP_051338255.1

19. Heptosyltransferase II (LPS core synthesis) (HEPT2), EC 2
   ADP-L-glycero-D-manno-heptose + Heptosyl-kdo2-lipidA => ADP + H+ + Heptosyl-heptosyl-kdo2-lipidA  (cytosol)
   Genes: WP_037648309.1 or WP_051338255.1

20. LPS heptose kinase I (LPS core synthesis) (HEPK1)
   ATP + Heptosyl-heptosyl-kdo2-lipidA => ADP + H+ + Phospho-heptosyl-heptosyl-kdo2-lipidA  (cytosol)

21. Heptosyltransferase III (LPS core synthesis) (HEPT3)
   ADP-L-glycero-D-manno-heptose + Phospho-heptosyl-heptosyl-kdo2-lipidA => ADP + H+ + Heptosyl-phospho-heptosyl-heptosyl-kdo2-lipidA  (cytosol)
   Genes: WP_037648309.1

22. LPS heptose kinase II (LPS core synthesis) (HEPK2)
   ATP + Heptosyl-phospho-heptosyl-heptosyl-kdo2-lipidA => ADP + H+ + Phospho-heptosyl-phospho-heptosyl-heptosyl-kdo2-lipidA  (cytosol)

23. 3-deoxy-D-manno-octulosonic acid transferase III (LPS core biosynthesis) (MOAT3C)
   CMP-3-deoxy-D-manno-octulosonate + Phospho-heptosyl-phospho-heptosyl-heptosyl-kdo2-lipidA => CMP + H+ + Kdo-phospho-heptosyl-phospho-heptosyl-heptosyl-kdo2-lipidA  (cytosol)

24. Rhamnosyltransferase I (LPS core biosynthesis) (RHAT1)
   DTDP-L-rhamnose + Kdo-phospho-heptosyl-phospho-heptosyl-heptosyl-kdo2-lipidA => DTDP + H+ + Inner core oligosaccharide lipid A (E coli)  (cytosol)

25. Glucosyltransferase I (LPS core synthesis) (GLCTR1)
   Inner core oligosaccharide lipid A (E coli) + UDPglucose => Glucosyl-inner core oligosaccharide lipid A + H+ + UDP  (cytosol)

26. Galactosyltransferase I (LPS core synthesis) (GALT1)
   Glucosyl-inner core oligosaccharide lipid A + UDPglucose => Galactosyl-glucosyl-inner core oligosaccharide lipid A + H+ + UDP  (cytosol)

27. Glucosyltransferase II (LPS core synthesis) (GLCTR2)
   Galactosyl-glucosyl-inner core oligosaccharide lipid A + UDPglucose => Glucosyl-galactosyl-glucosyl-inner core oligosaccharide lipid A + H+ + UDP  (cytosol)

28. Glucosyltransferase III (LPS core synthesis) (GLCTR3)
   Glucosyl-galactosyl-glucosyl-inner core oligosaccharide lipid A + UDPglucose => Glucosyl-glucosyl-galactosyl-glucosyl-inner core oligosaccharide lipid A + H+ + UDP  (cytosol)
   Genes: WP_028812927.1

29. Heptosyltransferase IV (LPS core synthesis) (HEPT4), EC 2.4.1.56
   ADP-L-glycero-D-manno-heptose + Glucosyl-glucosyl-galactosyl-glucosyl-inner core oligosaccharide lipid A => ADP + Core oligosaccharide lipid A + H+  (cytosol)

30. Core oligosaccharide lipid A transport via ABC system (periplasm) (COLIPAabcpp)
   ATP [cytosol] + Core oligosaccharide lipid A [cytosol] + H2O [cytosol] => ADP [cytosol] + H+ [cytosol] + Phosphate [cytosol] + Core oligosaccharide lipid A [periplasm]
   Genes: WP_028812784.1

31. Core oligosaccharide lipid A transport via vector (periplasm to extracellular) (COLIPAtex)
   Core oligosaccharide lipid A [periplasm] => Core oligosaccharide lipid A [extracellular space]

32. UDP-N-acetylglucosamine acyltransferase (UAGAAT), EC 2.3.1.129
   (R)-3-Hydroxytetradecanoyl-[acyl-carrier protein] + UDP-N-acetyl-D-glucosamine <=> Acyl carrier protein + UDP-3-O-(3-hydroxytetradecanoyl)-N-acetylglucosamine  (cytosol)

33. UDP-3-O-acetylglucosamine deacetylase (UHGADA), EC 3.5.1.108
   H2O + UDP-3-O-(3-hydroxytetradecanoyl)-N-acetylglucosamine => Acetate + UDP-3-O-(3-hydroxytetradecanoyl)-D-glucosamine  (cytosol)

34. UDP-3-O-(3-hydroxymyristoyl)glucosamine acyltransferase (U23GAAT), EC 2.3.1.191
   (R)-3-Hydroxytetradecanoyl-[acyl-carrier protein] + UDP-3-O-(3-hydroxytetradecanoyl)-D-glucosamine => Acyl carrier protein + H+ + UDP-2,3-bis(3-hydroxytetradecanoyl)glucosamine  (cytosol)

35. Lipid A disaccaride synthase (LPADSS), EC 2.4.1.182
   2,3-Bis(3-hydroxytetradecanoyl)-beta-D-glucosaminyl 1-phosphate + UDP-2,3-bis(3-hydroxytetradecanoyl)glucosamine => H+ + Lipid A Disaccharide + UDP  (cytosol)

36. Tetraacyldisaccharide 4'kinase (TDSK), EC 2.7.1.130
   ATP + Lipid A Disaccharide => ADP + H+ + 2,3,2'3'-Tetrakis(beta-hydroxymyristoyl)-D-glucosaminyl-1,6-beta-D-glucosamine 1,4'-bisphosphate  (cytosol)

37. 3-deoxy-D-manno-octulosonic acid transferase (MOAT), EC 2.4.99.12
   CMP-3-deoxy-D-manno-octulosonate + 2,3,2'3'-Tetrakis(beta-hydroxymyristoyl)-D-glucosaminyl-1,6-beta-D-glucosamine 1,4'-bisphosphate => CMP + H+ + KDO-lipid IV(A)  (cytosol)

38. 3-deoxy-D-manno-octulosonic acid transferase (MOAT2), EC 2.4.99.13
   CMP-3-deoxy-D-manno-octulosonate + KDO-lipid IV(A) => CMP + H+ + KDO(2)-lipid IV(A)  (cytosol)

39. Endotoxin Synthesis (lauroyl transferase) (EDTXS1), EC 2.3.1.241
   Dodecanoyl-ACP (n-C12:0ACP) + KDO(2)-lipid IV(A) => Acyl carrier protein + KDO(2)-lipid IV(A) with laurate  (cytosol)

40. Endotoxin Synthesis (myristoyl transferase) (EDTXS2), EC 2.3.1.243
   KDO(2)-lipid IV(A) with laurate + Myristoyl-ACP (n-C14:0ACP) => Acyl carrier protein + KDO(2)-lipid (A)  (cytosol)

41. UDP-sugar hydrolase (USHD), EC 3.6.1.54
   H2O + UDP-2,3-bis(3-hydroxytetradecanoyl)glucosamine => 2 H+ + 2,3-Bis(3-hydroxytetradecanoyl)-beta-D-glucosaminyl 1-phosphate + UMP  (cytosol)

42. Undecaprenyl phosphate transport (cytoplasm to periplasm) (UDCPPtppi)
   Undecaprenyl phosphate [periplasm] => Undecaprenyl phosphate [cytosol]